Nucleotide salvage pathway in Eubacterium rectale ATCC 33656
Subsystem of AGORA2 Eubacterium rectale ATCC 33656, a genome-scale metabolic model of Eubacterium rectale ATCC 33656, version 2.01. It holds 3 reactions and 2 genes.

- Adenine + 5-Phospho-alpha-D-ribose 1-diphosphate → AMP + Diphosphate in the cytosol. Adenine Phosphoribosyltransferase (EC 2.4.2.7, 2.4.2.8), encoded by 515619.16.peg.2220. Rhea 16612; KEGG R00190; MetaNetX MNXR95482.
- Guanine + 5-Phospho-alpha-D-ribose 1-diphosphate → GMP + Diphosphate in the cytosol. Guanine Phosphoribosyltransferase (EC 2.4.2.22, 2.4.2.7, 2.4.2.8), encoded by 515619.16.peg.482. Rhea 25427; KEGG R01229; MetaNetX MNXR100409.
- Hypoxanthine + 5-Phospho-alpha-D-ribose 1-diphosphate → IMP + Diphosphate in the cytosol. Hypoxanthine Phosphoribosyltransferase (Hypoxanthine) (EC 2.4.2.8), encoded by 515619.16.peg.482. Rhea 17976; KEGG R01132; MetaNetX MNXR100752.

Genes: 515619.16.peg.2220, 515619.16.peg.482